Phosphatidylserine biosynthesis in Arenaria interpres

Class: Phospholipid metabolism. Proteins placed by automatic annotation (unreviewed entries).

Member: L-serine-phosphatidylethanolamine phosphatidyltransferase (EC 2.7.8.29). Genes: Ptdss1 (AREINT_R03635, A0A7L0I562)
  a 1,2-diacyl-sn-glycero-3-phosphoethanolamine + L-serine = a 1,2-diacyl-sn-glycero-3-phospho-L-serine + ethanolamine [RHEA:27606]
  a 1,2-diacyl-sn-glycero-3-phosphocholine + L-serine = a 1,2-diacyl-sn-glycero-3-phospho-L-serine + choline [RHEA:45088]
